MapMan bin: Cellular respiration > oxidative phosphorylation > NADH dehydrogenase complex > non-core modules > component NduFS5
Species: Brachypodium distachyon
Database: MapMan bin assignment (PLAZA 5.0)
Identifier: 2.4.1.4.4
Parent bin: Cellular respiration > oxidative phosphorylation > NADH dehydrogenase complex > non-core modules

Genes assigned to this bin (1):
- LOC100838927 (NADH dehydrogenase [ubiquinone] iron-sulfur protein 5-B)
